Organism: Fervidobacterium pennivorans DSM 9078. Proteins placed by automatic annotation (unreviewed entries).

Sub-pathway: L-histidine from 5-phospho-alpha-D-ribose 1-diphosphate
Step 8 of 9: histidinol-phosphatase (EC 3.1.3.15). Genes: Ferpe_0616 (H9UB53)
  L-histidinol phosphate + H2O = L-histidinol + phosphate [RHEA:14465]

Pathway: L-histidine biosynthesis (amino-acid biosynthesis) in Fervidobacterium pennivorans DSM 9078.
